Penicillin and cephalosporin biosynthesis - Burkholderia seminalis
KEGG pathway bsem00311
Organism: Burkholderia seminalis (Prokaryotes > Bacteria > Betaproteobacteria > Burkholderia)
The steps and any description are KEGG's general ones. This genome's genes are matched to them by orthology.
Class: Metabolism > Biosynthesis of other secondary metabolites

## Reactions
- Penicillin => Penicilloic acid. Penicillin + H2O <=> Penicilloic acid (R06363, EC 3.5.2.6). Catalysed by beta-lactamase class A: WJ12_30695.

## Other genes on the map
- WJ12_22165: peptidase C45 [K19200]
